# Protein homeostasis > autophagy > nucleation complexes

Organism: Ananas comosus
Source: MapMan bin assignment (PLAZA 5.0)

Protein homeostasis > autophagy > nucleation complexes > phosphatidylinositol 3-kinase component VPS34/PI3K (1):
Aco010861

Protein homeostasis > autophagy > nucleation complexes > regulatory component VPS30/ATG6 (1):
- LOC109717414 (beclin-1-like protein)

Protein homeostasis > autophagy > nucleation complexes > auxiliary ATG6-stability component TRAF1 (1):
- Aco017410

Protein homeostasis > autophagy > nucleation complexes > regulatory kinase component VPS15 (1):
LOC109726625

Protein homeostasis > autophagy > nucleation complexes > complex-I component ATG14 (1):
- LOC109719906 (uncharacterized LOC109719906)

Protein homeostasis > autophagy > nucleation complexes > complex-II component VPS38/UVRAG (2):
- LOC109727849 (UV radiation resistance-associated gene protein-like)
- LOC109719497 (UV radiation resistance-associated gene protein)

Identifier: 19.3.2
Parent bin: Protein homeostasis > autophagy
Child terms with annotated genes: Protein homeostasis > autophagy > nucleation complexes > phosphatidylinositol 3-kinase component VPS34/PI3K (1); Protein homeostasis > autophagy > nucleation complexes > regulatory component VPS30/ATG6 (1); Protein homeostasis > autophagy > nucleation complexes > auxiliary ATG6-stability component TRAF1 (1); Protein homeostasis > autophagy > nucleation complexes > regulatory kinase component VPS15 (1); Protein homeostasis > autophagy > nucleation complexes > complex-I component ATG14 (1); Protein homeostasis > autophagy > nucleation complexes > complex-II component VPS38/UVRAG (2)
